# Riboflavin metabolism - Paraburkholderia phenoliruptrix
KEGG pathway bpx00740
Organism: Paraburkholderia phenoliruptrix (Prokaryotes > Bacteria > Betaproteobacteria > Paraburkholderia)
Derived from the reference map by orthology, which does not show that the pathway is active here.
Class: Metabolism > Metabolism of cofactors and vitamins

Riboflavin biosynthesis, plants and bacteria, GTP => riboflavin/FMN/FAD (module M00125, partly present):
1) GTP => 2,5-Diamino-6-(5-phospho-D-ribosylamino)pyrimidin-4(3H)-one. GTP + 4 H2O <=> Formate + 2,5-Diamino-6-(5-phospho-D-ribosylamino)pyrimidin-4(3H)-one + 2 Orthophosphate (R00425, EC 3.5.4.25). Catalysed by GTP cyclohydrolase II: BUPH_06075; 3,4-dihydroxy 2-butanone 4-phosphate synthase / GTP cyclohydrolase II: BUPH_03292.
2) 2,5-Diamino-6-(5-phospho-D-ribosylamino)pyrimidin-4(3H)-one => 5-Amino-6-(5'-phosphoribosylamino)uracil. 2,5-Diamino-6-(5-phospho-D-ribosylamino)pyrimidin-4(3H)-one + H2O <=> 5-Amino-6-(5'-phosphoribosylamino)uracil + Ammonia (R03459, EC 3.5.4.26). Catalysed by diaminohydroxyphosphoribosylaminopyrimidine deaminase / 5-amino-6-(5-phosphoribosylamino)uracil reductase: ribD (BUPH_03290).
3) 5-Amino-6-(5'-phosphoribosylamino)uracil => 5-Amino-6-(5'-phospho-D-ribitylamino)uracil. 5-Amino-6-(5'-phospho-D-ribitylamino)uracil + NADP+ <=> 5-Amino-6-(5'-phosphoribosylamino)uracil + NADPH + H+ (R03458, EC 1.1.1.193). Catalysed by diaminohydroxyphosphoribosylaminopyrimidine deaminase / 5-amino-6-(5-phosphoribosylamino)uracil reductase: ribD.
4) 5-Amino-6-(5'-phospho-D-ribitylamino)uracil => 5-Amino-6-(1-D-ribitylamino)uracil. Reaction R07280. No gene is listed for this step.
5) New starting compound: D-Ribulose 5-phosphate => L-3,4-Dihydroxybutan-2-one 4-phosphate. D-Ribulose 5-phosphate <=> L-3,4-Dihydroxybutan-2-one 4-phosphate + Formate (R07281, EC 4.1.99.12). Catalysed by 3,4-dihydroxy 2-butanone 4-phosphate synthase: BUPH_03496; 3,4-dihydroxy 2-butanone 4-phosphate synthase / GTP cyclohydrolase II: BUPH_03292.
6) 5-Amino-6-(1-D-ribitylamino)uracil + L-3,4-Dihydroxybutan-2-one 4-phosphate => 6,7-Dimethyl-8-(D-ribityl)lumazine. 5-Amino-6-(1-D-ribitylamino)uracil + L-3,4-Dihydroxybutan-2-one 4-phosphate <=> 6,7-Dimethyl-8-(D-ribityl)lumazine + 2 H2O + Orthophosphate (R04457, EC 2.5.1.78). Catalysed by 6,7-dimethyl-8-ribityllumazine synthase: BUPH_03293.
7) 6,7-Dimethyl-8-(D-ribityl)lumazine => Riboflavin. 2 6,7-Dimethyl-8-(D-ribityl)lumazine <=> Riboflavin + 5-Amino-6-(1-D-ribitylamino)uracil (R00066, EC 2.5.1.9). Catalysed by riboflavin synthase: BUPH_03291.
8) Riboflavin => FMN. ATP + Riboflavin <=> ADP + FMN (R00549, EC 2.7.1.26). Catalysed by riboflavin kinase / FMN adenylyltransferase: BUPH_03341.
9) FMN => FAD. ATP + FMN <=> Diphosphate + FAD (R00161, EC 2.7.7.2). Catalysed by riboflavin kinase / FMN adenylyltransferase: BUPH_03341.

Further reactions:
  FMN => Reduced FMN. Reduced FMN + NAD+ <=> FMN + NADH + H+ (R05705, EC 1.5.1.36). Catalysed by flavin-dependent trigonelline monooxygenase, reductase component: BUPH_06008, BUPH_00976.
  Reduced FMN => Dimethylbenzimidazole. Reduced FMN + Oxygen <=> Dimethylbenzimidazole + D-Erythrose 4-phosphate + H2O (R09083, EC 1.13.11.79). Catalysed by 5,6-dimethylbenzimidazole synthase: BUPH_05995.
  Dimethylallyl phosphate + Reduced FMN => Prenylated FMNH2. Dimethylallyl phosphate + Reduced FMN <=> Prenylated FMNH2 + Orthophosphate (R11225, EC 2.5.1.129). Catalysed by flavin prenyltransferase: BUPH_06256.
  FMN => Reduced FMN. Reduced FMN + NADP+ <=> FMN + NADPH + H+ (R05706, EC 1.5.1.38). Catalysed by FMN reductase: BUPH_00453, BUPH_01724.
  FAD => FADH2. FADH2 + NAD+ <=> FAD + NADH + H+ (R09748, EC 1.5.1.36). Catalysed by flavin-dependent trigonelline monooxygenase, reductase component: BUPH_06008, BUPH_00976.
  Dimethylallyl diphosphate => Dimethylallyl phosphate. Dimethylallyl diphosphate + H2O <=> Dimethylallyl phosphate + Orthophosphate (R12896, EC 3.6.1.-). Catalysed by ADP-ribose diphosphatase: BUPH_05144.

Compounds on the reference map, across all species:
FAD; GTP; FMN; D-Ribulose 5-phosphate; Dimethylallyl diphosphate; Riboflavin; Ribitol; Reduced riboflavin; 5-Amino-6-(5'-phosphoribosylamino)uracil; 2,5-Diamino-6-(5-phospho-D-ribosylamino)pyrimidin-4(3H)-one; FADH2; Prenol; Lumichrome; Reduced FMN; Dimethylbenzimidazole; 6,7-Dimethyl-8-(D-ribityl)lumazine; 5-Amino-6-(5'-phospho-D-ribitylamino)uracil; 5-Amino-6-(1-D-ribitylamino)uracil; 7-Hydroxy-6-methyl-8-ribityllumazine; L-3,4-Dihydroxybutan-2-one 4-phosphate; 2-Amino-5-formylamino-6-(5-phospho-D-ribosylamino)pyrimidin-4(3H)-one; 2,5-Diamino-6-(5-phospho-D-ribitylamino)pyrimidin-4(3H)-one; Dimethylallyl phosphate; Prenylated FMNH2

Related pathways:
  Pentose phosphate pathway; Pentose and glucuronate interconversions; Purine metabolism; Porphyrin metabolism; Terpenoid backbone biosynthesis
